One subsystem of KBase model GCF_000513475.1, a genome-scale metabolic model of Candidatus Babela massiliensis: 5 reactions.
The model file names no subsystems; reactions are grouped by the subsystem or pathway that their identifiers have in BiGG, VMH, KEGG or MetaCyc, so a group may be only a fragment of its pathway.

1. L-glutamate 5-semialdehyde dehydratase (spontaneous)
   L-Glutamate5-semialdehyde -> H2O + H+ + 1-Pyrroline-5-carboxylate  (cytosol)
   KEGG R03314

2. L-Proline:NADP+ 5-oxidoreductase, EC 1.5.1.2
   NADPH + 2 H+ + 1-Pyrroline-5-carboxylate -> NADP + L-Proline  (cytosol)
   KEGG R01251

3. L-Ornithine:2-oxo-acid aminotransferase, EC 2.6.1.13
   L-Glutamate + L-Glutamate5-semialdehyde -> 2-Oxoglutarate + Ornithine  (cytosol)
   KEGG R00667

4. L-ornithine carboxy-lyase (putrescine-forming), EC 4.1.1.17
   Ornithine + H+ -> CO2 + Putrescine  (cytosol)
   KEGG R00670

5. 2,3-diketo-5-methylthio-1-phosphopentane degradation reaction
   3 H2O + 2 NAD + 2,3-diketo5-methylthio-1-phosphopentane -> 2 NADH + Phosphate + Formate + 4 H+ + 4-methylthio 2-oxobutyrate  (cytosol)

Subsystem: Arginine and proline metabolism